Clusters of the STRING functional association network
Organism: Nematostella vectensis
Each line gives the genes, then the name.

v1g81314, v1g106863, v1g104848, v1g83818, v1g198111, v1g47042, v1g201589, v1g31202, v1g226879, v1g207796, v1g229551, v1g115076, v1g58200, v1g118903, v1g245662, v1g120818, v1g194445, v1g219655, v1g227757, v1g152452, v1g227759, v1g224843, v1g49757 -> Nucleosome core, and DNA replication-dependent chromatin assembly
v1g81314, v1g106863, v1g198111, v1g201589, v1g31202, v1g226879, v1g207796, v1g229551, v1g115076, v1g58200, v1g118903, v1g245662, v1g120818, v1g194445, v1g219655, v1g152452, v1g227759, v1g224843 -> Mixed, incl. CENP-T/Histone H4, histone fold, and DNA replication-dependent chromatin assembly
v1g81314, v1g201589, v1g31202, v1g226879, v1g207796, v1g58200, v1g118903, v1g194445, v1g152452, v1g227759, v1g224843 -> Mixed, incl. CENP-T/Histone H4, histone fold, and SANT domain
v1g81314, v1g201589, v1g31202, v1g226879, v1g207796, v1g227759 -> Mixed, incl. TATA box binding protein associated factor (TAF), histone-like fold domain, and Regulation of epidermal cell differentiation
v1g106863, v1g229551, v1g115076, v1g245662, v1g120818 -> DNA replication-dependent chromatin assembly, and Histone H4, conserved site
v1g239891, v1g241186, v1g100352, v1g165676, v1g205821, v1g102199, v1g103523, v1g105088, v1g207173, v1g243923, v1g230236, v1g195312, v1g48395, v1g223417, v1g152038, v1g153612 -> Mixed, incl. ESC/E(Z) complex, and Histone H3-K27 demethylation
v1g239891, v1g100352, v1g165676, v1g205821, v1g105088, v1g195312 -> ESC/E(Z) complex
v1g103523, v1g207173, v1g243923, v1g48395, v1g223417 -> Histone H3-K27 demethylation, and Core histone H2A/H2B/H3/H4
v1g230610, v1g153567, v1g9075, v1g154816, v1g49746, v1g9836 -> Histone H4, and Histone 2A
v1g177240, v1g198116, v1g228531, v1g230611, v1g141884, v1g152686 -> Histone H2A conserved site, and Histone H2B
v1g158808, v1g159483, v1g39881, v1g22303, v1g96894, v1g243456, v1g110445, v1g244447, v1g53017, v1g245927, v1g227545, v1g220974, v1g222195, v1g231526, v1g223930, v1g153569, v1g153725, v1g196043, v1g225616 -> Mixed, incl. Histone H3, and Chromo shadow domain
v1g158808, v1g159483, v1g243456, v1g110445, v1g244447, v1g53017, v1g245927, v1g227545, v1g220974, v1g222195, v1g223930, v1g196043, v1g225616 -> Mixed, incl. Histone H3, and Rhs repeat-associated core
v1g243456, v1g244447, v1g245927, v1g222195, v1g223930, v1g225616 -> Mixed, incl. Rhs repeat-associated core, and Enoyl-CoA hydratase/isomerase
v1g158808, v1g159483, v1g110445, v1g53017, v1g196043 -> Mixed, incl. Chromo shadow domain, and Jumonji, helical domain
v1g198875, v1g239717, v1g162437, v1g39792, v1g94595, v1g31888, v1g169962, v1g116372, v1g116282, v1g237480, v1g10765, v1g137828, v1g194976, v1g139250, v1g194978, v1g17091 -> Histone methyltransferase activity (H3-K4 specific), and CpG binding protein, C-terminal
v1g198875, v1g169962, v1g116372, v1g116282, v1g194976, v1g139250 -> Histone methyltransferase activity (H3-K4 specific)
v1g239717, v1g39792, v1g31888, v1g237480, v1g17091 -> Set1C/COMPASS complex
v1g197001, v1g214071, v1g214433, v1g124123, v1g135947 -> SMYD4, SET domain, and Negative regulation of response to wounding
v1g236778, v1g106835, v1g143011, v1g224199, v1g8499, v1g155473 -> Proteasome localization, and NAP-like superfamily
v1g196090, v1g238672, v1g198077, v1g200332, v1g241565, v1g241686, v1g242106, v1g234921, v1g208144, v1g113654, v1g210265, v1g210463, v1g211888, v1g213003, v1g245642, v1g218459, v1g150057 -> Mixed, incl. Centromere complex assembly, and Carbohydrate-binding WSC
v1g196090, v1g238672, v1g198077, v1g200332, v1g241565, v1g242106, v1g234921, v1g208144, v1g210265, v1g210463, v1g245642 -> Mixed, incl. Centromere complex assembly, and AMP transport
v1g198077, v1g200332, v1g241565, v1g242106, v1g245642 -> Centromere complex assembly
v1g157748, v1g80159, v1g177252, v1g80683, v1g238282, v1g39783, v1g238416, v1g159283, v1g238634, v1g238661, v1g84908, v1g239037, v1g180812, v1g201084, v1g240276, v1g162604, v1g96622, v1g232381, v1g96561, v1g242763, v1g206717, v1g106759, v1g167144, v1g186514, v1g243341, v1g107461, v1g167841, v1g243663, v1g243705, v1g229690, v1g28936, v1g24012, v1g111040, v1g113169, v1g58562, v1g244677, v1g230105, v1g117077, v1g245146, v1g211983, v1g121752, v1g214044, v1g124260, v1g130437, v1g217859, v1g218821, v1g219416, v1g138209, v1g220217, v1g248358, v1g248421, v1g221133, v1g221973, v1g231439, v1g223044, v1g2855, v1g224269, v1g225175, v1g59717, v1g78377 -> Histone acetyltransferase complex, and INO80-type complex
v1g80159, v1g177252, v1g238416, v1g240276, v1g162604, v1g96622, v1g232381, v1g96561, v1g242763, v1g106759, v1g167144, v1g167841, v1g243705, v1g229690, v1g28936, v1g24012, v1g113169, v1g58562, v1g244677, v1g230105, v1g117077, v1g245146, v1g211983, v1g121752, v1g214044, v1g124260, v1g130437, v1g217859, v1g219416, v1g248421, v1g221133, v1g231439, v1g225175 -> Histone acetyltransferase complex, and Lipoprotein particle binding
v1g80159, v1g177252, v1g238416, v1g240276, v1g162604, v1g232381, v1g242763, v1g106759, v1g167144, v1g167841, v1g243705, v1g229690, v1g28936, v1g24012, v1g113169, v1g58562, v1g244677, v1g230105, v1g117077, v1g245146, v1g211983, v1g121752, v1g124260, v1g130437, v1g219416, v1g248421, v1g221133, v1g231439 -> Histone acetyltransferase complex
v1g177252, v1g238416, v1g240276, v1g162604, v1g242763, v1g106759, v1g167841, v1g243705, v1g229690, v1g28936, v1g24012, v1g113169, v1g58562, v1g244677, v1g117077, v1g245146, v1g211983, v1g124260, v1g130437, v1g219416, v1g248421, v1g221133 -> Mixed, incl. Histone H2A acetylation, and Histone acetyltransferase domain, MYST-type
v1g177252, v1g238416, v1g240276, v1g162604, v1g242763, v1g106759, v1g167841, v1g229690, v1g28936, v1g24012, v1g113169, v1g58562, v1g244677, v1g124260, v1g219416, v1g248421, v1g221133 -> Histone H2A acetylation, and Histone acetyltransferase domain, MYST-type
v1g177252, v1g238416, v1g162604, v1g242763, v1g106759, v1g58562, v1g124260, v1g219416, v1g248421, v1g221133 -> Histone H2A acetylation, and Tra1, HEAT repeat ring region
v1g177252, v1g238416, v1g162604, v1g242763, v1g58562 -> Histone H2A acetylation
v1g80159, v1g232381, v1g167144, v1g230105, v1g121752, v1g231439 -> H3 histone acetyltransferase complex, and Linker histone H1 and H5 family
v1g157748, v1g80683, v1g238282, v1g39783, v1g159283, v1g238634, v1g238661, v1g84908, v1g239037, v1g180812, v1g201084, v1g206717, v1g186514, v1g243341, v1g107461, v1g243663, v1g111040, v1g218821, v1g138209, v1g248358, v1g221973, v1g223044, v1g2855, v1g224269, v1g59717, v1g78377 -> Mixed, incl. Ino80 complex, and Histone exchange
v1g157748, v1g80683, v1g39783, v1g238634, v1g84908, v1g201084, v1g206717, v1g186514, v1g243341, v1g243663, v1g111040, v1g218821, v1g221973, v1g223044, v1g2855, v1g224269, v1g59717, v1g78377 -> Ino80 complex, and Potential DNA-binding domain
v1g157748, v1g238634, v1g84908, v1g201084, v1g206717, v1g186514, v1g243663, v1g111040, v1g224269, v1g78377 -> Ino80 complex
v1g157748, v1g84908, v1g201084, v1g186514, v1g78377 -> TIP49, P-loop domain, and Vps72/YL1, C-terminal
v1g159283, v1g239037, v1g180812, v1g107461, v1g138209 -> Histone exchange, and Transmembrane protein 177
v1g197064, v1g83795, v1g85376, v1g198999, v1g86487, v1g30104, v1g87244, v1g239997, v1g90246, v1g90531, v1g90403, v1g39779, v1g28133, v1g240771, v1g182323, v1g241031, v1g241179, v1g232401, v1g104010, v1g104202, v1g105193, v1g105359, v1g186024, v1g107943, v1g107990, v1g208858, v1g229706, v1g25276, v1g209299, v1g111922, v1g169376, v1g114579, v1g171328, v1g120884, v1g190860, v1g125309, v1g129837, v1g11424, v1g247517, v1g247547, v1g135257, v1g1681, v1g143510, v1g143957, v1g145718, v1g5679, v1g150332, v1g154458, v1g225284, v1g8814 -> Histone deacetylase complex, and SNF2, N-terminal
v1g197064, v1g83795, v1g198999, v1g86487, v1g30104, v1g87244, v1g239997, v1g90246, v1g90531, v1g90403, v1g39779, v1g28133, v1g240771, v1g182323, v1g241031, v1g241179, v1g232401, v1g104010, v1g105193, v1g105359, v1g186024, v1g107943, v1g107990, v1g208858, v1g229706, v1g25276, v1g209299, v1g111922, v1g169376, v1g114579, v1g171328, v1g120884, v1g190860, v1g125309, v1g129837, v1g247517, v1g247547, v1g135257, v1g143957, v1g145718, v1g5679, v1g150332, v1g154458, v1g225284, v1g8814 -> Histone deacetylase complex, and SNF2, N-terminal
v1g197064, v1g83795, v1g198999, v1g86487, v1g87244, v1g239997, v1g90531, v1g90403, v1g39779, v1g28133, v1g240771, v1g182323, v1g241031, v1g241179, v1g232401, v1g104010, v1g105193, v1g186024, v1g107943, v1g107990, v1g208858, v1g229706, v1g111922, v1g169376, v1g114579, v1g120884, v1g190860, v1g125309, v1g129837, v1g247517, v1g247547, v1g143957, v1g5679, v1g150332, v1g154458, v1g225284, v1g8814 -> Histone deacetylase complex, and Pyrimidine-specific mismatch base pair DNA N-glycosylase activity
v1g83795, v1g198999, v1g239997, v1g28133, v1g240771, v1g182323, v1g241179, v1g232401, v1g104010, v1g186024, v1g107990, v1g111922, v1g169376, v1g114579, v1g120884, v1g190860, v1g247517, v1g5679, v1g154458, v1g225284 -> Histone deacetylation, and Regulation of gene expression by genomic imprinting
v1g83795, v1g239997, v1g182323, v1g241179, v1g232401, v1g104010, v1g107990, v1g111922, v1g169376, v1g114579, v1g120884, v1g190860, v1g247517, v1g5679, v1g154458 -> Histone deacetylase family, and Sin3-type complex
